Pathway: Mismatch repair - Mycobacterium kokjensenii
KEGG pathway mkk03430
Organism: Mycobacterium kokjensenii (Prokaryotes > Bacteria > Actinomycetota > Mycolicibacter)
The steps and any description are KEGG's general ones. This genome's genes are matched to them by orthology.
Only part of this genome's gene assignments is listed here.
Class: Genetic Information Processing > Replication and repair

## Genes
  ligA (MU0083_002544): DNA ligase (NAD+) [K01972; EC 6.5.1.2]
  dnaE (MU0083_002029): DNA polymerase III subunit alpha [K02337; EC 2.7.7.7]
  dnaN (MU0083_000002): DNA polymerase III subunit beta [K02338; EC 2.7.7.7]
  holA (MU0083_001330): DNA polymerase III subunit delta [K02340; EC 2.7.7.7]
  xseA (MU0083_000996): exodeoxyribonuclease VII large subunit [K03601; EC 3.1.11.6]
  pcrA (MU0083_000838): DNA helicase PcrA [K03657; EC 5.6.2.4]
